Ligand: igf2
Organism: Xenopus tropicalis

Receptors in cell-cell communication lists:
1. igf1r: listed by ConnectomeDB2025; inferred from the human pair; PMID 35304516
2. igf2r: listed by ConnectomeDB2025; inferred from the human pair; PMID 2964083, 7797478
3. insr: listed by ConnectomeDB2025; inferred from the human pair; PMID 9281335
4. itga6: listed by ConnectomeDB2025; inferred from the human pair; PMID 28873464
5. itgav: listed by ConnectomeDB2025; inferred from the human pair; PMID 28873464
6. itgb3: listed by ConnectomeDB2025; inferred from the human pair; PMID 28873464
7. itgb4: listed by ConnectomeDB2025; inferred from the human pair; PMID 28873464
8. m6pr: listed by ConnectomeDB2025; inferred from the human pair; PMID 2963812